Organism: Campylorhamphus procurvoides. Proteins placed by automatic annotation (unreviewed entries).

Sub-pathway: phosphatidylglycerol from CDP-diacylglycerol
Step 1 of 2: CDP-diacylglycerol--glycerol-3-phosphate 1-phosphatidyltransferase (EC 2.7.8.5). Genes: Pgs1 (CAMPRO_R01690, A0A851MSQ2)
  a CDP-1,2-diacyl-sn-glycerol + sn-glycerol 3-phosphate = a 1,2-diacyl-sn-glycero-3-phospho-(1'-sn-glycero-3'-phosphate) + CMP + H(+) [RHEA:12593]

Pathway: phosphatidylglycerol biosynthesis (phospholipid metabolism) in Campylorhamphus procurvoides.
